Organism: Eragrostis curvula
Source: MapMan bin assignment (PLAZA 5.0)

Nucleoporin (2):
EJB05_44126, EJB05_44087

Nucleoporin (1):
EJB05_19522

MapMan bin: Protein translocation > nucleus > nucleocytoplasmic transport > nuclear pore complex (NPC) > transmembrane ring
Identifier: 23.5.1.1.4
Parent bin: Protein translocation > nucleus > nucleocytoplasmic transport > nuclear pore complex (NPC)
Child terms with annotated genes: Protein translocation > nucleus > nucleocytoplasmic transport > nuclear pore complex (NPC) > transmembrane ring > nucleoporin (GP210) (2); Protein translocation > nucleus > nucleocytoplasmic transport > nuclear pore complex (NPC) > transmembrane ring > nucleoporin (NDC1) (1)
